Urate degradation in Pelagibacterium luteolum

Class: Purine metabolism. Proteins placed by automatic annotation (unreviewed entries).

Other members. Genes: SAMN04487974_103284 (A0A1G7UUM0)
